Tricarboxylic acid cycle in Limihaloglobus sulfuriphilus

Class: Carbohydrate metabolism. Proteins placed by automatic annotation (unreviewed entries).

Sub-pathway: isocitrate from oxaloacetate
Step 1 of 2: citrate synthase (unknown stereospecificity) (EC 2.3.3.16); citrate (Si)-synthase (EC 2.3.3.1). Genes: gltA (SMSP2_02113, A0A1Q2MGA5)
  oxaloacetate + acetyl-CoA + H2O = citrate + CoA + H(+) [RHEA:16845]
Step 2 of 2: aconitate hydratase (EC 4.2.1.3). Genes: dmdA_1 (SMSP2_00062, A0A1Q2MAL9)
  citrate = D-threo-isocitrate [RHEA:10336]
